Organism: Aliirhizobium smilacinae. Proteins placed by automatic annotation (unreviewed entries).

Sub-pathway: sirohydrochlorin from precorrin-2
Step 1 of 1: precorrin-2 dehydrogenase (EC 1.3.1.76). Genes: cobA (FHP24_18840, A0A5C4XGY9)
  precorrin-2 + NAD(+) = sirohydrochlorin + NADH + 2 H(+) [RHEA:15613]

Not placed at a step:
Other members. Genes: cobA (FHP24_25035, A0A5C4XAJ1)

Pathway: siroheme biosynthesis (porphyrin-containing compound metabolism) in Aliirhizobium smilacinae.
